Thiamine diphosphate biosynthesis in Quadrisphaera setariae

Class: Cofactor biosynthesis. Proteins placed by automatic annotation (unreviewed entries).

Sub-pathway: thiamine diphosphate from thiamine phosphate
Step 1 of 1: thiamine-phosphate kinase (EC 2.7.4.16). Genes: thiL (FMM08_16045, A0A5C8ZC46)
  thiamine phosphate + ATP = thiamine diphosphate + ADP [RHEA:15913]
